A KEGG organism pathway
Organism: Chitinimonas arctica (Prokaryotes > Bacteria > Betaproteobacteria > Chitinimonas)
Projected from a reference pathway through KEGG orthologs, so not all of it need apply to this organism.

## Reaction sequence 1
Step 1: Pyruvate + Thiamin diphosphate => 2-(alpha-Hydroxyethyl)thiamine diphosphate. Pyruvate + Thiamin diphosphate <=> 2-(alpha-Hydroxyethyl)thiamine diphosphate + CO2 (R00014, EC 1.2.4.1). Catalysed by pyruvate dehydrogenase E1 component: aceE (FNU76_23415).
Step 2: 2-(alpha-Hydroxyethyl)thiamine diphosphate + Enzyme N6-(lipoyl)lysine <=> [Dihydrolipoyllysine-residue acetyltransferase] S-acetyldihydrolipoyllysine + Thiamin diphosphate (R03270, EC 1.2.4.1). Catalysed by pyruvate dehydrogenase E1 component: aceE.
Step 3: [Dihydrolipoyllysine-residue acetyltransferase] S-acetyldihydrolipoyllysine => Acetyl-CoA + Enzyme N6-(dihydrolipoyl)lysine. Acetyl-CoA + Enzyme N6-(dihydrolipoyl)lysine <=> CoA + [Dihydrolipoyllysine-residue acetyltransferase] S-acetyldihydrolipoyllysine (R02569, EC 2.3.1.12). Catalysed by pyruvate dehydrogenase E2 component (dihydrolipoyllysine-residue acetyltransferase): aceF (FNU76_23420).
Alternative to steps 1-3: Pyruvate => Acetyl-CoA. Pyruvate + CoA + NAD+ <=> Acetyl-CoA + CO2 + NADH + H+ (R00209, EC 1.2.1.104). Catalysed by pyruvate dehydrogenase E1 component: aceE; dihydrolipoyl dehydrogenase: lpdA (FNU76_20845), lpdA (FNU76_23425); pyruvate dehydrogenase E2 component (dihydrolipoyllysine-residue acetyltransferase): aceF.
Step 4: Enzyme N6-(dihydrolipoyl)lysine <=> Enzyme N6-(lipoyl)lysine. Enzyme N6-(dihydrolipoyl)lysine + NAD+ <=> Enzyme N6-(lipoyl)lysine + NADH + H+ (R07618, EC 1.8.1.4). Catalysed by dihydrolipoyl dehydrogenase: lpdA.

## Reaction sequence 2
Step 1: Octanoyl-[acp] => [Lipoyl-carrier protein E2]-N6-octanoyl-L-lysine. Octanoyl-[acp] + Lipoyl-carrier protein E2 <=> [Lipoyl-carrier protein E2]-N6-octanoyl-L-lysine + Acyl-carrier protein (R12427, EC 2.3.1.181). Catalysed by lipoyl(octanoyl) transferase: lipB (FNU76_06860).
Step 2: [Lipoyl-carrier protein E2]-N6-octanoyl-L-lysine => Enzyme N6-(dihydrolipoyl)lysine. [Lipoyl-carrier protein E2]-N6-octanoyl-L-lysine + [Fe-S] cluster scaffold protein carrying a [4Fe-4S]2+ cluster + 2 S-Adenosyl-L-methionine + 2 Reduced [2Fe-2S] ferredoxin + 8 H+ <=> Enzyme N6-(dihydrolipoyl)lysine + [Fe-S] cluster scaffold protein + 2 Hydrogen sulfide + 4 Fe2+ + 2 L-Methionine + 2 5'-Deoxyadenosine + 2 Oxidized [2Fe-2S] ferredoxin (R12423, EC 2.8.1.8). Catalysed by lipoyl synthase: lipA (FNU76_06855).
Step 3: From the substrate of step 1: Octanoyl-[acp] => [Glycine cleavage system H]-N6-octanoyl-L-lysine. Octanoyl-[acp] + Glycine cleavage system H <=> [Glycine cleavage system H]-N6-octanoyl-L-lysine + Acyl-carrier protein (R12428, EC 2.3.1.181). Catalysed by lipoyl(octanoyl) transferase: lipB.
Step 4: [Glycine cleavage system H]-N6-octanoyl-L-lysine => Dihydrolipoylprotein. [Glycine cleavage system H]-N6-octanoyl-L-lysine + [Fe-S] cluster scaffold protein carrying a [4Fe-4S]2+ cluster + 2 S-Adenosyl-L-methionine + 2 Reduced [2Fe-2S] ferredoxin + 8 H+ <=> Dihydrolipoylprotein + [Fe-S] cluster scaffold protein + 2 Hydrogen sulfide + 4 Fe2+ + 2 L-Methionine + 2 5'-Deoxyadenosine + 2 Oxidized [2Fe-2S] ferredoxin (R12424, EC 2.8.1.8). Catalysed by lipoyl synthase: lipA.

## Reaction sequence 3
Step 1: Glycine + Lipoylprotein <=> [Protein]-S8-aminomethyldihydrolipoyllysine + CO2 (R03425, EC 1.4.4.2). Catalysed by glycine cleavage system P protein (glycine dehydrogenase): gcvP (FNU76_10785).
Step 2: [Protein]-S8-aminomethyldihydrolipoyllysine + Tetrahydrofolate <=> Dihydrolipoylprotein + 5,10-Methylenetetrahydrofolate + Ammonia (R04125, EC 2.1.2.10). Catalysed by glycine cleavage system T protein (aminomethyltransferase): gcvT (FNU76_10795).
Step 3: Dihydrolipoylprotein <=> Lipoylprotein. Dihydrolipoylprotein + NAD+ <=> Lipoylprotein + NADH + H+ (R03815, EC 1.8.1.4). Catalysed by dihydrolipoyl dehydrogenase: lpdA.
Step 4: From the substrate of step 2: Glycine + Tetrahydrofolate => Ammonia + 5,10-Methylenetetrahydrofolate. Glycine + Tetrahydrofolate + NAD+ <=> 5,10-Methylenetetrahydrofolate + Ammonia + CO2 + NADH + H+ (R01221, EC 1.4.1.27). Catalysed by glycine cleavage system P protein (glycine dehydrogenase): gcvP; dihydrolipoyl dehydrogenase: lpdA; glycine cleavage system T protein (aminomethyltransferase): gcvT; glycine cleavage system H protein: gcvH (FNU76_10790).

## Further reactions
2-Oxoglutarate + Thiamin diphosphate => 3-Carboxy-1-hydroxypropyl-ThPP. 2-Oxoglutarate + Thiamin diphosphate <=> 3-Carboxy-1-hydroxypropyl-ThPP + CO2 (R00621, EC 1.2.4.2). Catalysed by 2-oxoglutarate dehydrogenase E1 component: FNU76_20835.
3-Carboxy-1-hydroxypropyl-ThPP + Enzyme N6-(lipoyl)lysine <=> [Dihydrolipoyllysine-residue succinyltransferase] S-succinyldihydrolipoyllysine + Thiamin diphosphate (R03316, EC 1.2.4.2). Catalysed by 2-oxoglutarate dehydrogenase E1 component: FNU76_20835.
[Dihydrolipoyllysine-residue succinyltransferase] S-glutaryldihydrolipoyllysine => Enzyme N6-(dihydrolipoyl)lysine + Glutaryl-CoA. Glutaryl-CoA + Enzyme N6-(dihydrolipoyl)lysine <=> CoA + [Dihydrolipoyllysine-residue succinyltransferase] S-glutaryldihydrolipoyllysine (R02571, EC 2.3.1.61). Catalysed by 2-oxoglutarate dehydrogenase E2 component (dihydrolipoamide succinyltransferase): odhB (FNU76_20840).
[Dihydrolipoyllysine-residue succinyltransferase] S-succinyldihydrolipoyllysine => Succinyl-CoA + Enzyme N6-(dihydrolipoyl)lysine. Succinyl-CoA + Enzyme N6-(dihydrolipoyl)lysine <=> CoA + [Dihydrolipoyllysine-residue succinyltransferase] S-succinyldihydrolipoyllysine (R02570, EC 2.3.1.61). Catalysed by 2-oxoglutarate dehydrogenase E2 component (dihydrolipoamide succinyltransferase): odhB.

The pathway described above: Lipoic acid metabolism - Chitinimonas arctica
KEGG pathway cari00785
Class: Metabolism > Metabolism of cofactors and vitamins

## Modules complete in this genome
Glycine cleavage system (M00621)
Pyruvate oxidation, pyruvate => acetyl-CoA (M00307)
Lipoic acid biosynthesis, plants and bacteria, octanoyl-ACP => dihydrolipoyl-E2/H (M00881)
